Polypeptide chain elongation in Limimaricola soesokkakensis

Class: Protein biosynthesis. Proteins placed by automatic annotation (unreviewed entries).

Other members. Genes: efp (CLV79_10374, A0A1X6YCR6)
